A KEGG organism pathway
Organism: Physeter macrocephalus (sperm whale) (Eukaryotes > Animals > Mammals > Artiodactyla)
Genes are placed on KEGG's reference pathway by orthology. The organism may not use every step.

[Interactions and regulation (reference wiring, genes placed by orthology)]
* TGFB1/TGFB2/TGFB3 activates TGFBR1/TGFBR2.
* TGFBR1/TGFBR2 activates SMAD3.
* ADP activates STK11.
* STK11 activates PRKAA1 group (PRKAA1, PRKAA2, PRKAB1, PRKAB2, PRKAG1, PRKAG3, PRKAG2) and FOXO1 group (FOXO1, FOXO3, FOXO4, FOXO6) by phosphorylation.
* PRKAA1 group activates FOXO1 group by phosphorylation.
* AMP activates STK11.
* SMAD4 activates SMAD3.
* MAPK8/MAPK9/MAPK10 activates FOXO1 group by phosphorylation.
* STK4 activates FOXO1 group by phosphorylation.
* NLK inhibits FOXO1 group by phosphorylation.
* IGF1 activates IGF1R.
* IGF1R activates IRS1 group (IRS1, IRS2, IRS4, 102982336 [IRS3]).
* IRS1 group activates PIK3CA group (PIK3CA, PIK3CD, PIK3CB, PIK3R3, PIK3R2, PIK3R1).
* PIK3CA group activates Phosphatidylinositol-3,4,5-trisphosphate.
* Phosphatidylinositol-3,4,5-trisphosphate activates PDPK1.
* PDPK1 activates CHUK/IKBKB, AKT1/AKT3/102990087 [AKT] and SGK1 group (SGK1, SGK2, SGK3, 112065033 [SGK1]) by phosphorylation.
* SGK1 group inhibits FOXO1 group by phosphorylation.
* AKT1/AKT3/102990087 [AKT] activates CHUK/IKBKB by phosphorylation.
* AKT1/AKT3/102990087 [AKT] inhibits FOXO1 group by phosphorylation.
* CHUK/IKBKB inhibits FOXO1 group by phosphorylation.
* CHUK/IKBKB inhibits PTEN.
* PTEN inhibits Phosphatidylinositol-3,4,5-trisphosphate by dephosphorylation.
* SETD7 inhibits FOXO1 group by methylation.
* L-Glutamate activates GRM1.
* GRM1 binds HOMER1/HOMER3/HOMER2 and AGAP2.
* HOMER1/HOMER3/HOMER2 indirectly activates PIK3CA group.
* AGAP2 indirectly activates PIK3CA group.
* IL6 indirectly activates STAT3.
* STAT3 activates FOXO1 group.
* IL10 indirectly activates STAT3.
* CSNK1E activates FOXO1 group by phosphorylation.
* MAPK12 group (MAPK12, MAPK14, MAPK13, MAPK11) activates FOXO1 group by phosphorylation.
* CDK2 inhibits FOXO1 group by phosphorylation.
* PRMT1 activates FOXO1 group by methylation.
* USP7 inhibits FOXO1 group.
* FOXO1 group induces expression of CCNB1 group (CCNB1, CCNB2, CCNB3, 112064309 [CCNB1], 102995973 [CCNB1], 102991290 [CCNB2], 102993390 [CCNB3], 112062967 [CCNB3]), CCND1/CCND2, CCNG2, 102979656 [CDKN2B], CDKN2D, CDKN1A, CDKN1B, RBL2, PLK1 group (PLK1, PLK2, PLK3, PLK4), GADD45A/GADD45B/GADD45G, FASLG, BCL2L11, TNFSF10, 114483874 [BCL6], BNIP3, ATG12, GABARAP/GABARAPL2/GABARAPL1, CAT, SOD2, ATM, PCK2/PCK1, G6PC2/G6PC3/G6PC1, IL7R, KLF2, S1PR1/S1PR4, RAG1/RAG2 and FBXO32/FBXO25.
* EGF activates EGFR.
* EGFR activates 114483947 [GRB2].
* 114483947 [GRB2] activates SOS1/SOS2/102981677 [SOS].
* SOS1/SOS2/102981677 [SOS] activates HRAS group (HRAS, KRAS, NRAS, 102992439 [NRAS]).
* HRAS group activates BRAF/RAF1/ARAF.
* BRAF/RAF1/ARAF activates MAP2K1/MAP2K2 by phosphorylation.
* MAP2K1/MAP2K2 activates MAPK1/MAPK3 by phosphorylation.
* MAPK1/MAPK3 inhibits FOXO1 group by phosphorylation.

[Genes]
* TGFB1 (102975643): transforming growth factor beta-1 proprotein isoform X1 [K13375]
* TGFB2 (102993033): transforming growth factor beta-2 proprotein isoform X1 [K13376]
* TGFB3 (102977345): transforming growth factor beta-3 proprotein [K13377]
* TGFBR1 (102978050): TGF-beta receptor type-1 isoform X1 [K04674; EC 2.7.11.30]
* TGFBR2 (102995949): TGF-beta receptor type-2 isoform X1 [K04388; EC 2.7.11.30]
* SMAD4 (102986517): mothers against decapentaplegic homolog 4 [K04501]
* SMAD3 (102989819): mothers against decapentaplegic homolog 3 isoform X2 [K23605]
* STK11 (102991940): serine/threonine-protein kinase STK11 isoform X5 [K07298; EC 2.7.11.1]
* PRKAA1 (102987031): 5'-AMP-activated protein kinase catalytic subunit alpha-1 isoform X1 [K07198; EC 2.7.11.31]
* PRKAA2 (102991456): 5'-AMP-activated protein kinase catalytic subunit alpha-2 [K07198; EC 2.7.11.31]
* PRKAB1 (102995296): 5'-AMP-activated protein kinase subunit beta-1 isoform X1 [K07199]
* PRKAB2 (102993617): 5'-AMP-activated protein kinase subunit beta-2 [K07199]
* PRKAG1 (102982412): 5'-AMP-activated protein kinase subunit gamma-1 isoform X2 [K07200]
* PRKAG3 (102993441): 5'-AMP-activated protein kinase subunit gamma-3 isoform X1 [K07200]
* PRKAG2 (102990899): 5'-AMP-activated protein kinase subunit gamma-2 isoform X5 [K07200]
* NLK (102989137): serine/threonine-protein kinase NLK isoform X2 [K04468; EC 2.7.11.24]
* 102991021: S-phase kinase-associated protein 2 isoform X1 [K03875]
* 102973239: S-phase kinase-associated protein 2-like [K03875]
* MDM2 (102980125): E3 ubiquitin-protein ligase Mdm2 isoform X1 [K06643; EC 2.3.2.27]
* SETD7 (102986025): histone-lysine N-methyltransferase SETD7 isoform X3 [K11431; EC 2.1.1.364]
* 114485354: CREB-binding protein [K04498; EC 2.3.1.48]
* EP300 (102983478): histone acetyltransferase p300 isoform X1 [K04498; EC 2.3.1.48]
* CREBBP (102991594): CREB-binding protein [K04498; EC 2.3.1.48]
* SIRT1 (102993364): NAD-dependent protein deacetylase sirtuin-1 isoform X3 [K11411; EC 2.3.1.286]
* USP7 (102996770): ubiquitin carboxyl-terminal hydrolase 7 [K11838; EC 3.4.19.12]
* SLC2A4 (102996407): solute carrier family 2, facilitated glucose transporter member 4 [K07191]
* MAPK8 (102996353): mitogen-activated protein kinase 8 isoform X3 [K04440; EC 2.7.11.24]
* MAPK9 (102977417): mitogen-activated protein kinase 9 isoform X1 [K04440; EC 2.7.11.24]
* MAPK10 (102984741): mitogen-activated protein kinase 10 [K04440; EC 2.7.11.24]
* STK4 (102979937): serine/threonine-protein kinase 4 isoform X1 [K04411]
* IGF1 (102990550): insulin-like growth factor I isoform X1 [K05459]
* IGF1R (102977826): insulin-like growth factor 1 receptor isoform X3 [K05087; EC 2.7.10.1]
* INS (112062628): insulin [K04526]
* IRS1 (102992290): insulin receptor substrate 1 [K16172]
* IRS2 (112064787): insulin receptor substrate 2 isoform X2 [K07187]
* 102982336: insulin receptor substrate 3 [K17445]
* IRS4 (102989579): insulin receptor substrate 4 [K17446]
* PIK3CA (102986098): phosphatidylinositol 4,5-bisphosphate 3-kinase catalytic subunit alpha isoform [K00922; EC 2.7.1.153]
* PIK3CD (102978952): phosphatidylinositol 4,5-bisphosphate 3-kinase catalytic subunit delta isoform [K00922; EC 2.7.1.153]
* PIK3CB (102977108): phosphatidylinositol 4,5-bisphosphate 3-kinase catalytic subunit beta isoform [K00922; EC 2.7.1.153]
* PIK3R3 (102975555): phosphatidylinositol 3-kinase regulatory subunit gamma [K02649]
* PIK3R2 (102991779): phosphatidylinositol 3-kinase regulatory subunit beta [K02649]
* PIK3R1 (102991192): phosphatidylinositol 3-kinase regulatory subunit alpha isoform X2 [K02649]
* PDPK1 (102977392): 3-phosphoinositide-dependent protein kinase 1 isoform X1 [K06276; EC 2.7.11.1]
* CHUK (102977668): inhibitor of nuclear factor kappa-B kinase subunit alpha isoform X2 [K04467; EC 2.7.11.10]
* IKBKB (102976706): inhibitor of nuclear factor kappa-B kinase subunit beta [K07209; EC 2.7.11.10]
* PTEN (102984551): phosphatidylinositol 3,4,5-trisphosphate 3-phosphatase and dual-specificity protein phosphatase PTEN isoform X2 [K01110; EC 3.1.3.16, 3.1.3.48, 3.1.3.67]
* AKT1 (102981524): RAC-alpha serine/threonine-protein kinase isoform X1 [K04456; EC 2.7.11.1]
* AKT3 (102976971): RAC-gamma serine/threonine-protein kinase isoform X3 [K04456; EC 2.7.11.1]
* 102990087: RAC-beta serine/threonine-protein kinase [K04456; EC 2.7.11.1]
* 112065033: LOW QUALITY PROTEIN: serine/threonine-protein kinase Sgk1-like [K13302; EC 2.7.11.1]
* SGK1 (102987463): serine/threonine-protein kinase Sgk1 isoform X1 [K13302; EC 2.7.11.1]
* SGK2 (102992091): serine/threonine-protein kinase Sgk2 [K13303; EC 2.7.11.1]
* SGK3 (102982053): serine/threonine-protein kinase Sgk3 isoform X1 [K13304; EC 2.7.11.1]
* FOXO1 (102980680): forkhead box protein O1 [K07201]
* FOXO3 (102980970): forkhead box protein O3 isoform X2 [K09408]
* FOXO4 (102980189): forkhead box protein O4 [K12358]
* FOXO6 (102978119): forkhead box protein O6 [K17847]
* GRM1 (102978027): metabotropic glutamate receptor 1 isoform X1 [K04603]
* HOMER1 (102990875): homer protein homolog 1 isoform X2 [K15010]
* HOMER3 (102976543): homer protein homolog 3 [K15010]
* HOMER2 (102974597): homer protein homolog 2 isoform X2 [K15010]
* AGAP2 (102986096): arf-GAP with GTPase, ANK repeat and PH domain-containing protein 2 isoform X1 [K17848]
* CSNK1E (102981665): casein kinase I isoform X1 [K08960; EC 2.7.11.1]
* IL6 (102980126): interleukin-6 [K05405]
* IL10 (102973585): interleukin-10 [K05443]
* STAT3 (102976764): signal transducer and activator of transcription 3 isoform X1 [K04692]
* EGF (102977431): pro-epidermal growth factor isoform X1 [K04357]
* EGFR (102975467): epidermal growth factor receptor isoform X1 [K04361; EC 2.7.10.1]
* 114483947: growth factor receptor-bound protein 2 [K04364]
* SOS1 (102991639): son of sevenless homolog 1 isoform X1 [K03099]
* 102981677: son of sevenless [K03099]
* SOS2 (102978925): LOW QUALITY PROTEIN: son of sevenless homolog 2 [K03099]
* HRAS (102994715): GTPase HRas isoform X2 [K02833]
* KRAS (102977125): GTPase KRas isoform X1 [K07827]
* 102992439: LOW QUALITY PROTEIN: GTPase NRas-like [K07828]
* NRAS (102982641): LOW QUALITY PROTEIN: GTPase NRas [K07828]
* BRAF (102986916): serine/threonine-protein kinase B-raf isoform X3 [K04365; EC 2.7.11.1]
* RAF1 (102987866): RAF proto-oncogene serine/threonine-protein kinase isoform X2 [K04366; EC 2.7.11.1]
* ARAF (102974274): serine/threonine-protein kinase A-Raf isoform X1 [K08845; EC 2.7.11.1]
* MAP2K1 (102992191): dual specificity mitogen-activated protein kinase kinase 1 [K04368; EC 2.7.12.2]
* MAP2K2 (102994150): dual specificity mitogen-activated protein kinase kinase 2 [K04369; EC 2.7.12.2]
* MAPK1 (102984305): mitogen-activated protein kinase 1 [K04371; EC 2.7.11.24]
* MAPK3 (102989074): mitogen-activated protein kinase 3 [K04371; EC 2.7.11.24]
* MAPK12 (102977531): mitogen-activated protein kinase 12 isoform X3 [K04441; EC 2.7.11.24]
* MAPK14 (102989111): mitogen-activated protein kinase 14 isoform X1 [K04441; EC 2.7.11.24]
* MAPK13 (102990302): mitogen-activated protein kinase 13 isoform X3 [K04441; EC 2.7.11.24]
* MAPK11 (102977994): mitogen-activated protein kinase 11 isoform X1 [K04441; EC 2.7.11.24]
* CDK2 (102995000): cyclin-dependent kinase 2 isoform X1 [K02206; EC 2.7.11.22]
* PRMT1 (102987597): protein arginine N-methyltransferase 1 isoform X1 [K11434; EC 2.1.1.319]
* FOXG1 (102989144): forkhead box protein G1 [K09385]
* CCNB1 (102980273): G2/mitotic-specific cyclin-B1 [K05868]
* 112064309: LOW QUALITY PROTEIN: G2/mitotic-specific cyclin-B1-like [K05868]
* 102995973: LOW QUALITY PROTEIN: G2/mitotic-specific cyclin-B1-like [K05868]
* CCNB2 (102975742): G2/mitotic-specific cyclin-B2 isoform X1 [K21770]
* 102991290: G2/mitotic-specific cyclin-B2-like [K21770]
* 102993390: G2/mitotic-specific cyclin-B3-like [K21771]
* CCNB3 (102993935): LOW QUALITY PROTEIN: G2/mitotic-specific cyclin-B3 [K21771]
* 112062967: LOW QUALITY PROTEIN: G2/mitotic-specific cyclin-B3-like [K21771]
* CCND1 (102996914): G1/S-specific cyclin-D1 [K04503]
* CCND2 (102981679): G1/S-specific cyclin-D2 [K10151]
* CCNG2 (102977430): cyclin-G2 isoform X1 [K10146]
* 102979656: cyclin-dependent kinase inhibitor 2B [K04685]
* CDKN2D (102987488): cyclin-dependent kinase 4 inhibitor D [K06623]
* CDKN1A (102995437): cyclin-dependent kinase inhibitor 1 [K06625]
* CDKN1B (102981902): cyclin-dependent kinase inhibitor 1B [K06624]
* RBL2 (102976320): retinoblastoma-like protein 2 [K16332]
* PLK1 (102974840): serine/threonine-protein kinase PLK1 [K06631; EC 2.7.11.21]
* PLK2 (102992172): serine/threonine-protein kinase PLK2 isoform X2 [K08861; EC 2.7.11.21]
* PLK3 (102990542): serine/threonine-protein kinase PLK3 [K08862; EC 2.7.11.21]
* PLK4 (102992160): serine/threonine-protein kinase PLK4 isoform X1 [K08863; EC 2.7.11.21]
* GADD45A (102974987): growth arrest and DNA damage-inducible protein GADD45 alpha [K04402]
* GADD45B (102993403): growth arrest and DNA damage-inducible protein GADD45 beta [K04402]
* GADD45G (102986518): growth arrest and DNA damage-inducible protein GADD45 gamma [K04402]
* FASLG (102979864): tumor necrosis factor ligand superfamily member 6 [K04389]
* BCL2L11 (102976319): bcl-2-like protein 11 isoform X1 [K16341]
* TNFSF10 (102992913): tumor necrosis factor ligand superfamily member 10 isoform X1 [K04721]
* 114483874: B-cell lymphoma 6 protein [K15618]
* BNIP3 (102975594): BCL2/adenovirus E1B 19 kDa protein-interacting protein 3 isoform X1 [K15464]
* ATG12 (102980295): ubiquitin-like protein ATG12 [K08336]
* GABARAP (102996693): gamma-aminobutyric acid receptor-associated protein [K08341]
* GABARAPL2 (102994264): gamma-aminobutyric acid receptor-associated protein-like 2 isoform X1 [K08341]
* GABARAPL1 (102973481): gamma-aminobutyric acid receptor-associated protein-like 1 isoform X1 [K08341]
* CAT (102985917): catalase isoform X2 [K03781; EC 1.11.1.6]
* SOD2 (102981093): superoxide dismutase [Mn], mitochondrial isoform X1 [K04564; EC 1.15.1.1]
* ATM (102975752): serine-protein kinase ATM isoform X1 [K04728; EC 2.7.11.1]
* PCK2 (102997033): phosphoenolpyruvate carboxykinase [GTP], mitochondrial isoform X1 [K01596; EC 4.1.1.32]
* PCK1 (102990592): phosphoenolpyruvate carboxykinase, cytosolic [GTP] isoform X2 [K01596; EC 4.1.1.32]
* G6PC2 (102996909): glucose-6-phosphatase 2 isoform X1 [K01084; EC 3.1.3.9]
* G6PC3 (102976416): glucose-6-phosphatase 3 isoform X1 [K01084; EC 3.1.3.9]
* G6PC1 (102990138): glucose-6-phosphatase catalytic subunit 1 [K01084; EC 3.1.3.9]
* IL7R (102992873): interleukin-7 receptor subunit alpha [K05072]
* KLF2 (112067634): Krueppel-like factor 2 [K17845]
* S1PR1 (102996942): sphingosine 1-phosphate receptor 1 [K04288]
* S1PR4 (102995336): sphingosine 1-phosphate receptor 4 [K04293]
* RAG1 (102992940): V(D)J recombination-activating protein 1 [K10628; EC 2.3.2.27]
* RAG2 (102991832): V(D)J recombination-activating protein 2 [K10988]
* FBXO32 (102994226): F-box only protein 32 [K10305]
* FBXO25 (102978928): F-box only protein 25 isoform X3 [K10305]

[Compounds on the reference map, across all species]
ADP; AMP; L-Glutamate; D-Glucose; Phosphatidylinositol-3,4,5-trisphosphate

Name of this pathway: FoxO signaling pathway - Physeter macrocephalus (sperm whale)
KEGG pathway pcad04068
Class: Environmental Information Processing > Signal transduction

The forkhead box O (FOXO) family of transcription factors regulates the expression of genes in cellular physiological events including apoptosis, cell-cycle control, glucose metabolism, oxidative stress resistance, and longevity. A central regulatory mechanism of FOXO proteins is phosphorylation by the serine-threonine kinase Akt/protein kinase B (Akt/PKB), downstream of phosphatidylinositol 3-kinase (PI3K), in response to insulin or several growth factors. Phosphorylation at three conserved residues results in the export of FOXO proteins from the nucleus to the cytoplasm, thereby decreasing expression of FOXO target genes. In contrast, the stress-activated c-Jun N-terminal kinase (JNK) and the energy sensing AMP-activated protein kinase (AMPK), upon oxidative and nutrient stress stimuli phosphorylate and activate FoxOs. Aside from PKB, JNK and AMPK, FOXOs are regulated by multiple players through several post-translational modifications, including phosphorylation, but also acetylation, methylation and ubiquitylation.

[Related pathways]
* Glycolysis / Gluconeogenesis; Citrate cycle (TCA cycle); Oxidative phosphorylation; MAPK signaling pathway; Cell cycle; Ubiquitin mediated proteolysis; Autophagy - animal; PI3K-Akt signaling pathway; Apoptosis; TGF-beta signaling pathway; JAK-STAT signaling pathway; Insulin signaling pathway
